HTR1B
Organism: Gallus gallus

Ligands in cell-cell communication lists:
- S100A10 (Protein S100-A10): listed by ConnectomeDB2025; inferred from the human pair; PMID 19211900